1,6-anhydro-N-acetylmuramate degradation in Pistricoccus aurantiacus

Class: Amino-sugar metabolism. Proteins placed by automatic annotation (unreviewed entries).

Member: anhydro-N-acetylmuramic acid kinase (EC 2.7.1.170). Genes: anmK (FGL86_05510, A0A5B8SV85)
  1,6-anhydro-N-acetyl-beta-muramate + ATP + H2O = N-acetyl-D-muramate 6-phosphate + ADP + H(+) [RHEA:24952]
